DTTP biosynthesis in Thalassotalea piscium

Class: Pyrimidine metabolism. Proteins placed by automatic annotation (unreviewed entries).

Member: thymidylate synthase (EC 2.1.1.45). Genes: thyA (HNQ55_000081, A0A7X0TRZ5)
  dUMP + (6R)-5,10-methylene-5,6,7,8-tetrahydrofolate = 7,8-dihydrofolate + dTMP [RHEA:12104]
